Organism: Fusarium proliferatum ET1. Proteins placed by automatic annotation (unreviewed entries).

Other members. Genes: FPRO_08387 (A0A1L7W2Z5)

Pathway: UMP biosynthesis via salvage pathway (pyrimidine metabolism) in Fusarium proliferatum ET1.
